Triacylglycerol biosynthesis in Streptomyces griseoloalbus

Class: Glycerolipid metabolism. Proteins placed by automatic annotation (unreviewed entries).

Member: diacylglycerol O-acyltransferase (EC 2.3.1.20). Genes: FHS32_002492 (A0A7W8BPK4)
  an acyl-CoA + a 1,2-diacyl-sn-glycerol = a triacyl-sn-glycerol + CoA [RHEA:10868]
